# Protein export - Pseudomonas koreensis
KEGG pathway pkr03060
Organism: Pseudomonas koreensis (Prokaryotes > Bacteria > other Gammaproteobacteria > Pseudomonas)
The steps and any description are KEGG's general ones. This genome's genes are matched to them by orthology.
Class: Genetic Information Processing > Folding, sorting and degradation

The protein export is the active transport of proteins from the cytoplasm to the exterior of the cell, or to the periplasmic compartment in Gram-negative bacteria. The sec dependent pathway is the general protein export system that transports newly synthesized proteins into or across the cell membrane. The translocation channel is formed from a conserved trimeric membrane protein complex, called the Sec61/SecY complex. The twin-arginine translocation (Tat) pathway is another protein transport system that transports folded proteins in bacteria, archaea, and chloroplasts. Many Tat systems comprise three functionally different membrane proteins, TatA, TatB, and TatC, but TatA and TatE seem to have overlapping functions, with TatA having by far the more important role.

Genes:
* secY (AYO71_27155): preprotein translocase subunit SecY [K03076]
* AYO71_27320: preprotein translocase subunit SecE [K03073]
* AYO71_06665: preprotein translocase subunit SecG [K03075]
* secD (AYO71_25025): preprotein translocase subunit SecD [K03072]
* AYO71_25020: preprotein translocase subunit SecF [K03074]
* AYO71_25030: preprotein translocase subunit YajC [K03210]
* AYO71_02755: membrane protein insertase YidC [K03217]
* secA (AYO71_24090): preprotein translocase subunit SecA [K03070; EC 7.4.2.8]
* AYO71_04465: preprotein translocase subunit SecB [K03071]
* AYO71_07840: signal recognition particle protein [K03106; EC 3.6.5.4]
* ffs (AYO71_11950): signal recognition particle sRNA small type [K01983]
* AYO71_01840: signal recognition particle-docking protein FtsY [K03110]
* tatA (AYO71_04665): preprotein translocase subunit SecA [K03116]
* AYO71_04655: twin-arginine protein translocation system subunit TatC [K03118]
* AYO71_07715: S26 family signal peptidase [K03100; EC 3.4.21.89]
* AYO71_00020: signal peptidase II [K03101; EC 3.4.23.36]
* AYO71_02530: signal peptidase II [K03101; EC 3.4.23.36]
* AYO71_26160: signal peptidase II [K03101; EC 3.4.23.36]
